Phenylalanine metabolism in unclassified Erysipelotrichaceae (metagenomic species pangenome msp_0973)
Subsystem of Gut microbiome atlas model msp_0973, a genome-scale metabolic model of unclassified Erysipelotrichaceae (metagenomic species pangenome msp_0973). It holds 7 reactions.
The model file names no subsystems; reactions are grouped by the subsystem or pathway that their identifiers have in BiGG, VMH, KEGG or MetaCyc, so a group may be only a fragment of its pathway.

1. L-Phenylalanine:2-oxoglutarate aminotransferase, EC 2.6.1.1, 2.6.1.1, 2.6.1.9, 2.6.1.5, 2.6.1.57, 2.6.1.58, 2.6.1.9
   2-Oxoglutarate + L-Phenylalanine <-> L-Glutamate + Phenylpyruvate  (cytosol)

2. N-Benzoylglycine amidohydrolase, EC 3.5.1.32
   H2O + Hippurate <-> Glycine + Benzoate  (cytosol)

3. S-Adenosyl-L-methionine:caffeoyl-CoA 3-O-methyltransferase, EC 2.1.1.104
   S-Adenosyl-L-methionine + Caffeoyl-CoA -> S-Adenosyl-homocysteine + H+ + Feruloyl-CoA  (cytosol)

4. Phenylpropanoate:NAD+ delta2-oxidoreductase, EC 1.3.1.31
   NADH + H+ + (E)-Cinnamate -> NAD + Phenylpropanoate  (cytosol)

5. Phenylglyoxylate:NAD+ oxidoreductase, EC 1.2.1.58
   NAD + CoA + Benzoylformate -> NADH + CO2 + Benzoyl-CoA  (cytosol)

6. Phenylacetate:CoA ligase, EC 6.2.1.30
   ATP + CoA + PACT -> PPi + AMP + Phenylacetyl-CoA  (cytosol)

7. (S)-3-hydroxyacyl-CoA:NAD+ oxidoreductase, EC 1.1.1.35
   NADH + H+ + 3-Oxoadipyl-CoA -> NAD + (3S)-3-Hydroxyadipyl-CoA  (cytosol)